A KEGG organism pathway
Organism: Pteropus alecto (black flying fox) (Eukaryotes > Animals > Mammals > Chiroptera) (part 1 of 2)
Derived from the reference map by orthology, which does not show that the pathway is active here.

[Interactions and regulation (reference wiring, genes placed by orthology)]
- Protein binds RPS27A/UBC/102893394 [UBB_C].
- PRNP inhibits the complex of PSMA6 group (PSMA6, PSMA2, PSMA4, PSMA7, PSMA8, PSMA5, PSMA1, PSMA3, PSMB6, PSMB7, PSMB3, PSMB2, PSMB5, PSMB1, PSMB4, 102897696 [PSMA4]) + PSMC2 group (PSMC2, PSMC1, PSMC4, PSMC6, PSMC3, PSMC5, PSMD2, PSMD1, PSMD3, PSMD9, PSMD12, PSMD11, PSMD6, PSMD7, PSMD13, PSMD4, PSMD14, PSMD8, ADRM1, SEM1).
- SOD1/102890221 [SOD1]/112474578 [SOD1] inhibits the complex of PSMA6 group + PSMC2 group.
- SNCA inhibits the complex of PSMA6 group + PSMC2 group.
- Amyloid beta protein 40/Amyloid beta protein 42 inhibits the complex of PSMA6 group + PSMC2 group.
- HTT inhibits the complex of PSMA6 group + PSMC2 group.
- TARDBP indirectly activates PSMA6 group.
- Amyloid beta protein 40/Amyloid beta protein 42 activates CHRM1/CHRM3/CHRM5 and GRIN1 group (GRIN1, GRIN2A, GRIN2B, GRIN2C, GRIN2D).
- Amyloid beta protein 40/Amyloid beta protein 42 indirectly activates GRM5.
- CHRM1/CHRM3/CHRM5 activates 102877919 [GNAQ].
- 102877919 [GNAQ] activates PLCB3 group (PLCB3, PLCB4, PLCB1, PLCB2, PLCG1).
- PLCB3 group activates Diacylglycerol and D-myo-Inositol 1,4,5-trisphosphate.
- Diacylglycerol activates PRKCA/PRKCB/PRKCG.
- PRKCA/PRKCB/PRKCG inhibits TRPC3.
- D-myo-Inositol 1,4,5-trisphosphate activates ITPR1/ITPR2/ITPR3.
- GRM5 activates 102877919 [GNAQ].
- Acetylcholine activates CHRM1/CHRM3/CHRM5.
- SPTBN2 inhibits GRM1 by phosphorylation.
- GRM1 activates 102877919 [GNAQ].
- UBE2L3/UBE2L6 binds RPS27A/UBC/102893394 [UBB_C].
- PRNP indirectly activates GRIN1 group.
- PSEN1/PSEN2 activates ITPR1/ITPR2/ITPR3 and RYR1/RYR2/RYR3.
- VAPB inhibits ATF6.
- ATF6 induces expression of DDIT3, HSPA5 and XBP1.
- UBA1 group (UBA1, UBA7, 102878163 [UBE1], 102882943 [UBE1], 102892358 [UBE1], 102897779 [UBE1]) binds RPS27A/UBC/102893394 [UBB_C].
- L-Glutamate activates GRM5, GRIN1 group and GRIA1 group (GRIA1, GRIA2, GRIA4, 102892117 [GRIA3]).
- PDYN activates GRIN1 group.
- HTT has lost its interaction with DLG4.
- DLG4 activates GRIN1 group.
- PRKN activates PLCB3 group.
- HTT activates ITPR1/ITPR2/ITPR3.
- ATXN2/ATXN2L/ATXN3 activates ITPR1/ITPR2/ITPR3.
- Calcium cation activates CALML6 group (CALML6, CALM1, CALML4, CALM2, CALM3, 102881744 [CALM], 102891673 [CALM]).
- CALML6 group activates PPP3CA group (PPP3CA, PPP3CB, PPP3CC, PPP3R1, PPP3R2).
- PPP3CA group activates BAD by dephosphorylation.
- BAD indirectly activates 102879159 [CYC]/102893036 [CYC].
- 102879159 [CYC]/102893036 [CYC] activates CASP9.
- CASP9 activates CASP3.
- SOD1/102890221 [SOD1]/112474578 [SOD1] inhibits HSPA5.
- HSPA5 inhibits ATF6, ERN1 and EIF2AK3.
- ERN1 activates XBP1 and TRAF2.
- TRAF2 activates MAP3K5 and 102894880 [CASP12].
- MAP3K5 activates MAP2K7.
- MAP2K7 activates MAPK10/MAPK9/MAPK8 by phosphorylation.
- XBP1 induces expression of DDIT3.
- EIF2AK3 activates EIF2S1.
- EIF2S1 activates ATF4.
- ATF4 induces expression of DDIT3.
- SNCA inhibits HSPA5.
- Amyloid beta protein 40/Amyloid beta protein 42 activates CACNA1B group (CACNA1B, CACNA1C, CACNA1D, CACNA1F, CACNA1S), 102889630 [CHRNA7] and FAS.
- FAS activates FADD.
- FADD activates CASP8.
- CASP8 activates BID.
- BID activates BAX and BAK1.
- PRNP inhibits CACNA1B group.
- HTT inhibits STX1A.
- STX1A inhibits CACNA1B group.
- PRNP inhibits HSPA5.
- HTT activates MAP3K10.
- MAP3K10 activates MAP2K7 by phosphorylation.
- Rotenone inhibits ND1 group (ND1, ND2, ND3, ND4, ND4L, ND5, ND6, NDUFV1, NDUFV2, NDUFV3, NDUFA1, NDUFA2, NDUFA3, COXFA4, COXFA4L2, NDUFA5, NDUFA6, NDUFA7, NDUFA8, NDUFA9, NDUFA10, NDUFAB1, NDUFA11, NDUFA12, NDUFA13, NDUFB1, NDUFB2, NDUFB3, NDUFB4, NDUFB5, NDUFB6, NDUFB7, NDUFB8, NDUFB9, NDUFB11, NDUFS1, NDUFS2, NDUFS3, NDUFS4, NDUFS5, NDUFS6, NDUFS7, NDUFS8, NDUFC1, 102879948 [NDUFV3], 102882814 [NDUFB10], 107195829 [NDUFB10], 102882038 [NDUFC2]).
- FASLG activates FAS.
- 1-Methyl-4-phenylpyridinium inhibits ND1 group.
- PINK1 inhibits ND1 group.
- SNCA inhibits ND1 group.
- TARDBP inhibits ND1 group.
- LRRK2 indirectly activates 102879159 [CYC]/102893036 [CYC].
- HTT has lost its interaction with the complex of HIP1 + IFT57 + CASP8.
- The complex of HIP1 + IFT57 + CASP8 activates CASP3.
- 102894880 [CASP12] activates CASP3.
- Maneb inhibits CYTB group (CYTB, 102877816 [UQCRFS1], 102887252 [CYC1], 102884061 [QCR1], 102897924 [QCR2], 102893027 [QCR6], 102879428 [QCR7], 102888777 [QCR8], 102887715 [QCR9], 102881751 [QCR10]).
- SOD1/102890221 [SOD1]/112474578 [SOD1] inhibits VDAC1 and TOMM40/TOMM40L.
- SOD1/102890221 [SOD1]/112474578 [SOD1] indirectly activates Superoxide/Hydrogen peroxide.
- Amyloid beta protein 40/Amyloid beta protein 42 inhibits COX3 group (COX3, COX1, COX2, COX7A2L, 102880649 [COX4], 102887450 [COX4], 102889439 [COX5A], 102884658 [COX5B], 102883838 [COX6A], 102888565 [COX6A], 102877707 [COX6B], 102887595 [COX6B], 102895163 [COX6C], 107196357 [COX6C], 102880131 [COX7A], 102881000 [COX7A], 102883692 [COX7B], 102883704 [COX7B], 102888814 [COX7B], 102882810 [COX7C], 102882053 [COX8]).
- HTT inhibits SDHA group (SDHA, SDHB, SDHC, SDHD) and CYTB group.
- BCL2 inhibits VDAC1.
- HTRA2 inhibits 102879159 [CYC]/102893036 [CYC].
- TRAP1 inhibits 102879159 [CYC]/102893036 [CYC].
- APAF1 activates CASP9.
- PINK1 has lost its interaction with PRKN.
- PRKN has lost its interaction with MFN1/MFN2.
- Amyloid beta protein 40/Amyloid beta protein 42 activates PPID.
- Amyloid beta protein 40/Amyloid beta protein 42 inhibits HSD17B10.
- HSD17B10 activates VDAC1 group (VDAC1, SLC25A4, SLC25A6, SLC25A5, SLC25A31, PPIF, VDAC2, VDAC3, 102885895 [SLC25A4S]).
- VDAC1 group indirectly activates 102879159 [CYC]/102893036 [CYC].
- PPID activates VDAC1 group.
- PARK7 has lost its interaction with BCL2L1.
- BCL2L1 has lost its interaction with BAX.
- BAX indirectly activates 102879159 [CYC]/102893036 [CYC].
- PRKN has lost its interaction with BAX.
- TNF activates TNFRSF1A/TNFRSF1B.
- TNFRSF1A/TNFRSF1B activates DAXX.
- DAXX activates MAP3K5.
- MAP3K5 activates MAP2K3 and MAP2K6 by phosphorylation.
- MAP2K3 activates MAPK13 group (MAPK13, MAPK11, MAPK12, MAPK14) by phosphorylation.
- MAP2K6 activates MAPK13 group by phosphorylation.
- OPTN has lost its interaction with MAP1LC3C/MAP1LC3B/MAP1LC3A.
- NEFL inhibits KIF5A group (KIF5A, KIF5C, KIF5B, KLC2, KLC1, KLC3, KLC4).
- The complex of TBK1 + TANK activates SMCR8 by phosphorylation.
- The complex of TBK1 + TANK has lost its interaction with SQSTM1.
- SQSTM1 has lost its interaction with MAP1LC3C/MAP1LC3B/MAP1LC3A.
- RAB1A has lost its interaction with C9orf72.
- C9orf72 has lost its interaction with the complex of ULK1/ULK2 + ATG13 + ATG101.
- The complex of ULK1/ULK2 + ATG13 + ATG101 activates the complex of BECN1/BECN2 + PIK3R4 by phosphorylation.
- AMBRA1 activates BECN1/BECN2 by phosphorylation.
- HTT inhibits BECN1/BECN2.
- ATXN3 has lost its interaction with BECN1/BECN2.
- ALS2 has lost its interaction with RAB5A.
- ALS2 binds RAC1.
- PSEN1 activates GSK3B.
- GSK3B inhibits KIF5A group by phosphorylation.
- NEFM inhibits KIF5A group.
- NEFH inhibits KIF5A group.
- MTOR inhibits ULK1/ULK2.
- ATG101 activates RB1CC1 by phosphorylation.
- The complex of BECN1/BECN2 + PIK3R4 + NRBF2 + PIK3C3 + ATG14 activates 1-Phosphatidyl-1D-myo-inositol 3-phosphate.
- 1-Phosphatidyl-1D-myo-inositol 3-phosphate activates WIPI2/WIPI1 and ZFYVE1.
- ATG2A/ATG2B binds WIPI2/WIPI1.
- Calcium cation activates PPP3CA group and CAPN1/CAPN2.
- CAPN1/CAPN2 activates CDK5R1.
- PPP3CA group activates GSK3B.
- GSK3B activates MAPT by phosphorylation.
- MAPT inhibits TUBA8 group (TUBA8, 102878377 [TUBA], 102878622 [TUBA], 102886332 [TUBA], 102888100 [TUBA], 102888346 [TUBA], 102896769 [TUBA]) and TUBB6 group (TUBB6, TUBB, TUBB1, TUBB4B, 102884393 [TUBB], 102884657 [TUBB], 102885129 [TUBB], 102888291 [TUBB]).
- CALML6 group activates CAMK2D group (CAMK2D, CAMK2A, CAMK2B, CAMK2G).
- CAMK2D group activates MAPT by phosphorylation.
- CDK5R1 activates MAPT by phosphorylation.
- PRNP activates GSK3B and CSNK2A1/CSNK2A2/CSNK2B.
- CSNK2A1/CSNK2A2/CSNK2B inhibits KIF5A group by phosphorylation.
- HTT activates MAPK10/MAPK9/MAPK8.
- MAPK10/MAPK9/MAPK8 inhibits KIF5A group by phosphorylation.
- FZD7 group (FZD7, FZD1, FZD2, FZD3, FZD4, FZD8, FZD5, FZD6, FZD9, FZD10) activates DVL2/DVL1/DVL3.
- DVL2/DVL1/DVL3 inhibits GSK3B.
- GSK3B inhibits CTNNB1 by phosphorylation.
- CDK5 activates MAPT by phosphorylation.
- SOD1/102890221 [SOD1]/112474578 [SOD1] inhibits DNAH9 group (DNAH9, DNAH5, DNAH14, DNAH3, DNAH12, DNAH7, DNAH8, DNAH2, DNAH11, DNAH17, DNAH6, DNAH10, DNAH1, DNALI1, DNAI1, DNAI2, DNAL1, DNAL4).
- Amyloid beta protein 40/Amyloid beta protein 42 activates AGER.
- Amyloid beta protein 40/Amyloid beta protein 42 indirectly activates DKK1/DKK2/DKK4.
- DKK1/DKK2/DKK4 inhibits WNT1 group (WNT1, WNT2B, WNT2, WNT3, WNT3A, WNT4, WNT5B, WNT5A, WNT6, WNT7A, WNT7B, WNT8B, WNT8A, WNT9A, WNT10A, WNT10B, WNT11, WNT16, 102885223 [WNT9]).
- WNT1 group activates the complex of LRP6/LRP5 + FZD7 group.
- AGER activates HRAS/KRAS/NRAS and NOX1/CYBB/NOX4.
- NOX1/CYBB/NOX4 activates Superoxide.
- Superoxide activates RELA/NFKB1.
- RELA/NFKB1 induces expression of NOS2, PTGS2, TNF, IL6, IL1A/IL1B and CSF1.
- HRAS/KRAS/NRAS activates ARAF/BRAF/RAF1.
- ARAF/BRAF/RAF1 activates MAP2K1/MAP2K2 by phosphorylation.
- MAP2K1/MAP2K2 activates MAPK3/MAPK1 by phosphorylation.
- [Protein]-N(epsilon)-(carboxymethyl)lysine/[Protein]-N(epsilon)-(carboxyethyl)lysine/[Protein]-pyrraline activates AGER.

[Genes]
- WNT2B (102880959): protein Wnt-2b isoform X1 [K00182]
- WNT2 (102885080): protein Wnt-2 [K00182]
- SDHA (102897292): succinate dehydrogenase [ubiquinone] flavoprotein subunit, mitochondrial [K00234; EC 1.3.5.1]
- SDHB (102894659): succinate dehydrogenase [ubiquinone] iron-sulfur subunit, mitochondrial [K00235; EC 1.3.5.1]
- SDHC (102894125): succinate dehydrogenase cytochrome b560 subunit, mitochondrial [K00236]
- SDHD (102885251): succinate dehydrogenase [ubiquinone] cytochrome b small subunit, mitochondrial isoform X1 [K00237]
- WNT3 (102877979): proto-oncogene Wnt-3 [K00312]
- WNT3A (102895795): protein Wnt-3a [K00312]
- WNT4 (102888866): protein Wnt-4 [K00408]
- 102877816: cytochrome b-c1 complex subunit Rieske, mitochondrial [K00411; EC 7.1.1.8]
- CYTB (17963510): cytochrome b [K00412]
- 102887252: cytochrome c1, heme protein, mitochondrial [K00413]
- 102884061: cytochrome b-c1 complex subunit 1, mitochondrial isoform X3 [K00414]
- 102897924: cytochrome b-c1 complex subunit 2, mitochondrial [K00415]
- 102893027: cytochrome b-c1 complex subunit 6, mitochondrial isoform X1 [K00416]
- 102879428: cytochrome b-c1 complex subunit 7 [K00417]
- 102888777: cytochrome b-c1 complex subunit 8 [K00418]
- 102887715: cytochrome b-c1 complex subunit 9 [K00419]
- 102881751: cytochrome b-c1 complex subunit 10 [K00420]
- GPX8 (102877897): probable glutathione peroxidase 8 isoform X2 [K00432; EC 1.11.1.9]
- GPX2 (102881209): glutathione peroxidase 2 [K00432; EC 1.11.1.9]
- GPX7 (102884009): glutathione peroxidase 7 [K00432; EC 1.11.1.9]
- 102884730: epididymal secretory glutathione peroxidase isoform X1 [K00432; EC 1.11.1.9]
- GPX1 (102891276): glutathione peroxidase 1 [K00432; EC 1.11.1.9]
- GPX3 (102892152): glutathione peroxidase 3 [K00432; EC 1.11.1.9]
- WNT5B (102881682): protein Wnt-5b isoform X2 [K00444]
- WNT5A (102890342): protein Wnt-5a isoform X5 [K00444]
- WNT6 (102882368): protein Wnt-6 isoform X1 [K00445]
- WNT7A (102888597): protein Wnt-7a [K00572]
- WNT7B (102898026): protein Wnt-7b isoform X1 [K00572]
- WNT8B (102878209): protein Wnt-8b [K00714]
- WNT8A (102896480): protein Wnt-8a [K00714]
- PIK3C3 (102897610): phosphatidylinositol 3-kinase catalytic subunit type 3 [K00914; EC 2.7.1.137]
- WNT9A (102884543): protein Wnt-9a [K01064]
- 102885223: protein Wnt-9b [K01064]
- PLCG1 (102896228): 1-phosphatidylinositol 4,5-bisphosphate phosphodiesterase gamma-1 isoform X1 [K01116; EC 3.1.4.11]
- WNT10A (102882121): protein Wnt-10a [K01357]
- WNT10B (102888263): protein Wnt-10b [K01357]
- CAPN1 (102891365): calpain-1 catalytic subunit [K01367; EC 3.4.22.52]
- WNT11 (102877879): protein Wnt-11 [K01384]
- WNT16 (102882050): LOW QUALITY PROTEIN: protein Wnt-16 [K01558]
- APAF1 (102897687): apoptotic protease-activating factor 1 [K02084]
- APC (102880260): adenomatous polyposis coli protein isoform X3 [K02085]
- APC2 (102891886): adenomatous polyposis coli protein 2 [K02085]
- CDK5 (102879023): cyclin-dependent-like kinase 5 isoform X1 [K02090; EC 2.7.11.22]
- CTNNB1 (102880017): LOW QUALITY PROTEIN: catenin beta-1 [K02105]
- ATP8 (17963496): ATP synthase F0 subunit 8 [K02125]
- ATP6 (17963497): ATP synthase F0 subunit 6 [K02126]
- ATP5PB (102878344): ATP synthase F(0) complex subunit B1, mitochondrial [K02127]
- ATP5MC1 (102879803): ATP synthase F(0) complex subunit C1, mitochondrial [K02128]
- ATP5MC3 (102889436): ATP synthase F(0) complex subunit C3, mitochondrial [K02128]
- ATP5MC2 (102891092): ATP synthase F(0) complex subunit C2, mitochondrial [K02128]
- ATP5PF (102878218): ATP synthase-coupling factor 6, mitochondrial [K02131]
- ATP5F1A (102897852): ATP synthase subunit alpha, mitochondrial [K02132]
- ATP5F1B (102882626): ATP synthase subunit beta, mitochondrial [K02133; EC 7.1.2.2]
- ATP5F1D (102891411): ATP synthase subunit delta, mitochondrial [K02134]
- ATP5F1E (107196387): ATP synthase subunit epsilon, mitochondrial [K02135]
- ATP5F1C (102893309): ATP synthase subunit gamma, mitochondrial [K02136]
- ATP5PO (102894182): ATP synthase subunit O, mitochondrial [K02137]
- ATP5PD (102881902): ATP synthase subunit d, mitochondrial [K02138]
- AXIN1 (102878657): axin-1 isoform X1 [K02157]
- BAD (102877892): bcl2-associated agonist of cell death isoform X1 [K02158]
- BAX (102885135): apoptosis regulator BAX isoform X1 [K02159]
- BCL2 (102896443): apoptosis regulator Bcl-2 [K02161]
- DKK1 (102885148): dickkopf-related protein 1 [K02165]
- DKK2 (102885949): dickkopf-related protein 2 [K02165]
- DKK4 (102892774): dickkopf-related protein 4 [K02165]
- 102881744: calmodulin-like [K02183]
- CALML6 (102884196): calmodulin-like protein 6 [K02183]
- CALM1 (102886058): calmodulin-1 [K02183]
- 102891673: calmodulin-like [K02183]
- CALML4 (102893109): LOW QUALITY PROTEIN: calmodulin-like protein 4 [K02183]
- CALM2 (102894226): calmodulin-2 isoform X1 [K02183]
- CALM3 (102897273): calmodulin-3 [K02183]
- CASP3 (102897289): caspase-3 [K02187; EC 3.4.22.56]
- FZD2 (102884150): frizzled-2 [K02235]
- COX1 (17963491): cytochrome c oxidase subunit I [K02256; EC 7.1.1.9]
- COX2 (17963494): cytochrome c oxidase subunit II [K02261]
- COX3 (17963498): cytochrome c oxidase subunit III [K02262]
- 102880649: cytochrome c oxidase subunit 4 isoform 1, mitochondrial [K02263]
- 102887450: cytochrome c oxidase subunit 4 isoform 2, mitochondrial [K02263]
- 102889439: cytochrome c oxidase subunit 5A, mitochondrial [K02264]
- 102884658: cytochrome c oxidase subunit 5B, mitochondrial [K02265]
- 102883838: cytochrome c oxidase subunit 6A2, mitochondrial [K02266]
- 102888565: cytochrome c oxidase subunit 6A1, mitochondrial [K02266]
- 102877707: cytochrome c oxidase subunit 6B1 [K02267]
- 102887595: cytochrome c oxidase subunit 6B2 [K02267]
- 102895163: cytochrome c oxidase subunit 6C isoform X1 [K02268]
- 107196357: cytochrome c oxidase subunit 6C [K02268]
- COX7A2L (102879574): cytochrome c oxidase subunit 7A-related protein, mitochondrial [K02270]
- 102880131: cytochrome c oxidase subunit 7A1, mitochondrial [K02270]
- 102881000: cytochrome c oxidase subunit 7A2, mitochondrial [K02270]
- 102883692: cytochrome c oxidase subunit 7B2, mitochondrial [K02271]
- 102883704: cytochrome c oxidase subunit 7B2, mitochondrial-like [K02271]
- 102888814: cytochrome c oxidase subunit 7B, mitochondrial [K02271]
- 102882810: cytochrome c oxidase subunit 7C, mitochondrial [K02272]
- 102882053: cytochrome c oxidase subunit 8A, mitochondrial [K02273]
- DAXX (102885152): death domain-associated protein 6 [K02308]
- FZD3 (102890038): frizzled-3 isoform X1 [K02329]
- DVL2 (102880039): segment polarity protein dishevelled homolog DVL-2 isoform X1 [K02353]
- DVL1 (102881158): segment polarity protein dishevelled homolog DVL-1 isoform X1 [K02353]
- DVL3 (102895469): segment polarity protein dishevelled homolog DVL-3 isoform X1 [K02353]
- FZD4 (102892989): LOW QUALITY PROTEIN: frizzled-4 [K02354]
- FADD (102892511): FAS-associated death domain protein [K02373]
- FZD8 (102877864): LOW QUALITY PROTEIN: frizzled-8 [K02375]
- FZD5 (102883426): LOW QUALITY PROTEIN: frizzled-5 [K02375]
- FZD6 (102890002): frizzled-6 [K02376]
- FZD7 (102880538): frizzled-7 [K02432]
- FZD1 (102895634): frizzled-1 [K02432]
- NFKB1 (102880692): nuclear factor NF-kappa-B p105 subunit isoform X1 [K02580]
- PRKCA (102887078): protein kinase C alpha type [K02677; EC 2.7.11.13]
- PSMA1 (102894037): proteasome subunit alpha type-1 [K02725; EC 3.4.25.1]
- PSMA2 (102879715): proteasome subunit alpha type-2 isoform X1 [K02726; EC 3.4.25.1]
- PSMA3 (102894267): proteasome subunit alpha type-3 [K02727; EC 3.4.25.1]
- PSMA4 (102878197): proteasome subunit alpha type-4 [K02728; EC 3.4.25.1]
- 102897696: LOW QUALITY PROTEIN: proteasome subunit alpha type-4 [K02728; EC 3.4.25.1]
- PSMA5 (102891315): proteasome subunit alpha type-5 [K02729; EC 3.4.25.1]
- PSMA6 (102891292): proteasome subunit alpha type-6 [K02730; EC 3.4.25.1]
- PSMA7 (102885699): proteasome subunit alpha type-7 [K02731; EC 3.4.25.1]
- PSMA8 (102894592): proteasome subunit alpha-type 8 isoform X2 [K02731; EC 3.4.25.1]
- PSMB1 (102882977): proteasome subunit beta type-1 [K02732; EC 3.4.25.1]
- PSMB2 (102898389): proteasome subunit beta type-2 [K02734; EC 3.4.25.1]
- PSMB3 (102891499): proteasome subunit beta type-3 [K02735; EC 3.4.25.1]
- PSMB4 (102891793): proteasome subunit beta type-4 [K02736; EC 3.4.25.1]
- PSMB5 (102884326): proteasome subunit beta type-5 [K02737; EC 3.4.25.1]
- PSMB6 (102895036): proteasome subunit beta type-6 [K02738; EC 3.4.25.1]
- PSMB7 (102892199): proteasome subunit beta type-7 [K02739; EC 3.4.25.1]
- HRAS (102896270): GTPase HRas isoform X3 [K02833]
- FZD9 (102878169): frizzled-9 [K02842]
- FZD10 (102894135): frizzled-10 [K02842]
- RPS27A (102888155): ubiquitin-40S ribosomal protein S27a [K02977]
- PSMD2 (102897894): 26S proteasome non-ATPase regulatory subunit 2 [K03028]
- PSMD4 (102889930): 26S proteasome non-ATPase regulatory subunit 4 isoform X3 [K03029]
- PSMD14 (102887112): 26S proteasome non-ATPase regulatory subunit 14 [K03030]
- PSMD8 (102886821): 26S proteasome non-ATPase regulatory subunit 8 isoform X2 [K03031]
- PSMD1 (102886967): 26S proteasome non-ATPase regulatory subunit 1 isoform X1 [K03032]
- PSMD3 (102882440): 26S proteasome non-ATPase regulatory subunit 3 [K03033]
- PSMD12 (102893083): 26S proteasome non-ATPase regulatory subunit 12 [K03035]
- PSMD11 (102884968): 26S proteasome non-ATPase regulatory subunit 11 [K03036]
- PSMD6 (102881301): 26S proteasome non-ATPase regulatory subunit 6 isoform X1 [K03037]
- PSMD7 (102890061): 26S proteasome non-ATPase regulatory subunit 7 [K03038]
- PSMD13 (102887518): 26S proteasome non-ATPase regulatory subunit 13 [K03039]
- PSMC2 (102889962): 26S proteasome regulatory subunit 7 [K03061]
- PSMC1 (102885558): 26S proteasome regulatory subunit 4 [K03062]
- PSMC4 (102897803): 26S proteasome regulatory subunit 6B [K03063]
- PSMC6 (102883850): 26S proteasome regulatory subunit 10B [K03064]
- PSMC3 (102881183): 26S proteasome regulatory subunit 6A [K03065]
- PSMC5 (102898429): 26S proteasome regulatory subunit 8 [K03066]
- LRP6 (102878233): low-density lipoprotein receptor-related protein 6 [K03068]
- LRP5 (102894479): low-density lipoprotein receptor-related protein 5 [K03068]
- 102896339: frequently rearranged in advanced T-cell lymphomas 1 [K03069]
- GSK3B (102882441): glycogen synthase kinase-3 beta isoform X4 [K03083; EC 2.7.11.26]
- CSNK2A1 (102883511): casein kinase II subunit alpha [K03097; EC 2.7.11.1]
- CSNK2A2 (102893812): casein kinase II subunit alpha' [K03097; EC 2.7.11.1]
- CSNK2B (102884366): casein kinase II subunit beta [K03115]
- TNF (102887632): tumor necrosis factor [K03156]
- TNFRSF1A (102885752): tumor necrosis factor receptor superfamily member 1A [K03158]
- TRAF2 (102889343): TNF receptor-associated factor 2 isoform X1 [K03173; EC 2.3.2.27]
- 102878163: LOW QUALITY PROTEIN: ubiquitin-like modifier-activating enzyme 1 [K03178; EC 6.2.1.45]
- 102882943: LOW QUALITY PROTEIN: ubiquitin-like modifier-activating enzyme 1 [K03178; EC 6.2.1.45]
- 102892358: ubiquitin-like modifier-activating enzyme 1 isoform X1 [K03178; EC 6.2.1.45]
- UBA1 (102895471): ubiquitin-like modifier-activating enzyme 1 [K03178; EC 6.2.1.45]
- 102897779: LOW QUALITY PROTEIN: ubiquitin-like modifier-activating enzyme 1 [K03178; EC 6.2.1.45]
- WNT1 (102888016): proto-oncogene Wnt-1 [K03209]
- EIF2S1 (102884507): eukaryotic translation initiation factor 2 subunit 1 [K03237]
- CAT (102883290): catalase isoform X2 [K03781; EC 1.11.1.6]
- CAPN2 (102897695): calpain-2 catalytic subunit isoform X2 [K03853; EC 3.4.22.53]
- ND1 (17963481): NADH dehydrogenase subunit 1 [K03878; EC 7.1.1.2]
- ND2 (17963485): NADH dehydrogenase subunit 2 [K03879; EC 7.1.1.2]
- ND3 (17963500): NADH dehydrogenase subunit 3 [K03880; EC 7.1.1.2]
- ND4 (17963503): NADH dehydrogenase subunit 4 [K03881; EC 7.1.1.2]
- ND4L (17963502): NADH dehydrogenase subunit 4L [K03882; EC 7.1.1.2]
- ND5 (17963507): NADH dehydrogenase subunit 5 [K03883; EC 7.1.1.2]
- ND6 (17963508): NADH dehydrogenase subunit 6 [K03884; EC 7.1.1.2]
- NDUFS1 (102885610): NADH-ubiquinone oxidoreductase 75 kDa subunit, mitochondrial [K03934; EC 7.1.1.2]
- NDUFS2 (102896927): NADH dehydrogenase [ubiquinone] iron-sulfur protein 2, mitochondrial [K03935; EC 7.1.1.2]
- NDUFS3 (102883714): NADH dehydrogenase [ubiquinone] iron-sulfur protein 3, mitochondrial [K03936; EC 7.1.1.2]
- NDUFS4 (102897677): NADH dehydrogenase [ubiquinone] iron-sulfur protein 4, mitochondrial [K03937]
- NDUFS5 (102892058): NADH dehydrogenase [ubiquinone] iron-sulfur protein 5 [K03938]
- NDUFS6 (102890175): NADH dehydrogenase [ubiquinone] iron-sulfur protein 6, mitochondrial [K03939]
- NDUFS7 (102878694): NADH dehydrogenase [ubiquinone] iron-sulfur protein 7, mitochondrial [K03940; EC 7.1.1.2]
- NDUFS8 (102887831): NADH dehydrogenase [ubiquinone] iron-sulfur protein 8, mitochondrial isoform X1 [K03941; EC 7.1.1.2]
- NDUFV1 (102888816): NADH dehydrogenase [ubiquinone] flavoprotein 1, mitochondrial [K03942; EC 7.1.1.2]
- NDUFV2 (102889596): NADH dehydrogenase [ubiquinone] flavoprotein 2, mitochondrial [K03943; EC 7.1.1.2]

The pathway described above: Pathways of neurodegeneration - multiple diseases - Pteropus alecto (black flying fox)
KEGG pathway pale05022
Class: Human Diseases > Neurodegenerative disease
